Propanoate metabolism in Dietzia cercidiphylli
Subsystem of 498199.7 (emmamglass/ProbioticsAndWomensHealth), a genome-scale metabolic model of Dietzia cercidiphylli. It holds 7 reactions and 12 genes.
The model file names no subsystems; reactions are grouped by the subsystem or pathway that their identifiers have in BiGG, VMH, KEGG or MetaCyc, so a group may be only a fragment of its pathway.
The model names genes by KEGG entries, such as mrb:Mrub_1301. These are probably homologs, not this organism's own genes.

- Propionate + ATP => Propionyladenylate + PPi in the cytosol. ATP:propanoate adenyltransferase (EC 6.2.1.1, 6.2.1.17), encoded by mrb:Mrub_1301 or dpc:A6048_03540 or dpc:A6048_02405 or rch:RUM_09930 or dpc:A6048_04055 or diz:CT688_13435 or dpc:A6048_12565.
- CoA + Propionyladenylate <=> AMP + H+ + Propionyl-CoA in the cytosol. Propionyladenylate:Coa Propionyltransferase (EC 6.2.1.1, 6.2.1.17), encoded by mrb:Mrub_1301 or dpc:A6048_03540 or dpc:A6048_02405 or rch:RUM_09930 or dpc:A6048_04055 or diz:CT688_13435 or dpc:A6048_12565.
- Propionate + ATP + CoA <=> ADP + Phosphate + Propionyl-CoA in the cytosol. Propanoate:CoA ligase (ADP-forming) (EC 6.2.1.13), encoded by tag:Tagg_0726.
- Phosphate + Propionyl-CoA <=> Propionyl phosphate + CoA in the cytosol. PTAALT-RXN (EC 2.3.1.-, 2.3.1.222, 2.3.1.8), encoded by dpc:A6048_14765.
- ATP + Propionate <=> ADP + Propionyl phosphate in the cytosol. ATP:propanoate phosphotransferase (EC 2.7.2.1, 2.7.2.15), encoded by dpc:A6048_14760.
- 2-Hydroxybutyrate + NAD <=> NADH + H+ + 2-Oxobutyrate in the cytosol. 2-Hydroxybutyrate:NAD+ oxidoreductase (EC 1.1.1.27), encoded by diz:CT688_04200.
- Methylisocitrate <=> Pyruvate + Succinate in the cytosol. (2S,3R)-3-Hydroxybutane-1,2,3-tricarboxylate pyruvate-lyase (EC 4.1.3.30), encoded by aqg:HRU87_06665.

Genes: mrb:Mrub_1301, dpc:A6048_03540, dpc:A6048_02405, rch:RUM_09930, dpc:A6048_04055, diz:CT688_13435, dpc:A6048_12565, tag:Tagg_0726, dpc:A6048_14765, dpc:A6048_14760, diz:CT688_04200, aqg:HRU87_06665